A KEGG organism pathway
Organism: Dehalobacter restrictus (Prokaryotes > Bacteria > Clostridia > Dehalobacter)
Genes are placed on KEGG's reference pathway by orthology. The organism may not use every step.

## Reactions
- 1-Acyl-sn-glycerol 3-phosphate => Phosphatidate. Phosphatidate + CoA <=> 1-Acyl-sn-glycerol 3-phosphate + Acyl-CoA (R02241, EC 2.3.1.51). Catalysed by 1-acyl-sn-glycerol-3-phosphate acyltransferase: DEHRE_09435.
- Glycerol => sn-Glycerol 3-phosphate. ATP + Glycerol <=> ADP + sn-Glycerol 3-phosphate (R00847, EC 2.7.1.30). Catalysed by glycerol kinase: glpK (DEHRE_00800).
- Acyl phosphate + sn-Glycerol 3-phosphate => 1-Acyl-sn-glycerol 3-phosphate. Acyl phosphate + sn-Glycerol 3-phosphate <=> 1-Acyl-sn-glycerol 3-phosphate + Orthophosphate (R12241, EC 2.3.1.275). Catalysed by acyl phosphate:glycerol-3-phosphate acyltransferase: DEHRE_09410.
- 1,2-Diacyl-sn-glycerol => 3-D-Glucosyl-1,2-diacylglycerol. UDP-glucose + 1,2-Diacyl-sn-glycerol <=> UDP + 3-D-Glucosyl-1,2-diacylglycerol (R02689, EC 2.4.1.315). Catalysed by processive 1,2-diacylglycerol beta-glucosyltransferase: DEHRE_07050, DEHRE_12875, DEHRE_13305.
- 3-D-Glucosyl-1,2-diacylglycerol => Diglucosyldiacylglycerol. 3-D-Glucosyl-1,2-diacylglycerol + UDP-glucose <=> Diglucosyldiacylglycerol + UDP (R04377, EC 2.4.1.315). Catalysed by processive 1,2-diacylglycerol beta-glucosyltransferase: DEHRE_07050, DEHRE_12875, DEHRE_13305.
- D-Glyceraldehyde <=> D-Glycerate. D-Glyceraldehyde + NAD+ + H2O <=> D-Glycerate + NADH + H+ (R01752, EC 1.2.1.3). Catalysed by aldehyde dehydrogenase (NAD+): DEHRE_03895.
- D-Glycerate => 2-Phospho-D-glycerate. D-Glycerate + ATP <=> 2-Phospho-D-glycerate + ADP (R08572, EC 2.7.1.165). Catalysed by glycerate 2-kinase: DEHRE_09275.
- Acyl-[acyl-carrier protein] => Acyl phosphate. Acyl-[acyl-carrier protein] + Orthophosphate <=> Acyl phosphate + Acyl-carrier protein (R12240, EC 2.3.1.274). Catalysed by phosphate acyltransferase: DEHRE_05240.

The pathway described above: Glycerolipid metabolism - Dehalobacter restrictus
KEGG pathway drs00561
Class: Metabolism > Lipid metabolism
